Pentose and glucuronate interconversion in Polymorphum gilvum SL003B-26A1

Class: Carbohydrate metabolism. Proteins placed by automatic annotation (unreviewed entries).

Member: mannonate dehydratase (EC 4.2.1.8). Genes: uxuA (SL003B_3196, F2IXJ5), uxuA (SL003B_2496, F2J2K6)
  D-mannonate = 2-dehydro-3-deoxy-D-gluconate + H2O [RHEA:20097]
Member: glucuronate isomerase (EC 5.3.1.12). Genes: uxaC (SL003B_2441, F2J1R5)
  aldehydo-D-galacturonate = keto-D-tagaturonate [RHEA:27702]
  D-glucuronate = D-fructuronate [RHEA:13049]
